Nicotinate and nicotinamide metabolism - Klebsiella terrigena
KEGG pathway rtg00760
Organism: Klebsiella terrigena (Prokaryotes > Bacteria > Enterobacteria > Klebsiella)
Derived from the reference map by orthology, which does not show that the pathway is active here.
Class: Metabolism > Metabolism of cofactors and vitamins

## NAD biosynthesis, aspartate => quinolinate => NAD (module M00115, complete in this genome)
1. L-Aspartate => Iminoaspartate. L-Aspartate + Oxygen <=> Iminoaspartate + Hydrogen peroxide (R00481, EC 1.4.3.16). Catalysed by L-aspartate oxidase: nadB (NCTC13098_01699). Alternatively: L-Aspartate + NAD+ <=> Iminoaspartate + NADH + H+ (R07410, EC 1.4.1.21). Catalysed by aspartate dehydrogenase: nadX (NCTC13098_01033). Alternatively: L-Aspartate + NADP+ <=> Iminoaspartate + NADPH + H+ (R07407, EC 1.4.1.21). Catalysed by aspartate dehydrogenase: nadX.
2. Iminoaspartate => Quinolinate. Quinolinate + 2 H2O + Orthophosphate <=> Iminoaspartate + Glycerone phosphate (R04292, EC 2.5.1.72). Catalysed by quinolinate synthase: nadA (NCTC13098_05265).
3. Quinolinate => Nicotinate D-ribonucleotide. Nicotinate D-ribonucleotide + Diphosphate + CO2 <=> Quinolinate + 5-Phospho-alpha-D-ribose 1-diphosphate (R03348, EC 2.4.2.19). Catalysed by nicotinate-nucleotide pyrophosphorylase (carboxylating): nadC_2 (NCTC13098_06178).
4. Nicotinate D-ribonucleotide <=> Deamino-NAD+. ATP + Nicotinate D-ribonucleotide <=> Diphosphate + Deamino-NAD+ (R03005, EC 2.7.7.1, 2.7.7.18). Catalysed by nicotinate-nucleotide adenylyltransferase: nadD (NCTC13098_05357); HTH-type transcriptional regulator, transcriptional repressor of NAD biosynthesis genes: nadR_1 (NCTC13098_06343).
5. Deamino-NAD+ => NAD+. ATP + Deamino-NAD+ + Ammonia <=> AMP + Diphosphate + NAD+ (R00189, EC 6.3.1.5). Catalysed by NAD+ synthase: nadE (NCTC13098_04208).

## Further reactions
Succinate semialdehyde => Succinate. Succinate semialdehyde + NAD+ + H2O <=> Succinate + NADH + H+ (R00713, EC 1.2.1.16, 1.2.1.24). Catalysed by succinate-semialdehyde dehydrogenase / glutarate-semialdehyde dehydrogenase: gabD (NCTC13098_05987), gabD1 (NCTC13098_06444); succinate-semialdehyde dehydrogenase: sad_1 (NCTC13098_03546).
Succinate semialdehyde => Succinate. Succinate semialdehyde + NADP+ + H2O <=> Succinate + NADPH + H+ (R00714, EC 1.2.1.16, 1.2.1.79). Catalysed by succinate-semialdehyde dehydrogenase / glutarate-semialdehyde dehydrogenase: gabD, gabD1; succinate-semialdehyde dehydrogenase: sad_1.
Nicotinate D-ribonucleotide <=> Nicotinate. Nicotinate D-ribonucleotide + Diphosphate + ADP + Orthophosphate <=> Nicotinate + 5-Phospho-alpha-D-ribose 1-diphosphate + ATP + H2O + H+ (R01724, EC 6.3.4.21). Catalysed by nicotinate phosphoribosyltransferase: pncB (NCTC13098_05017).
Nicotinate D-ribonucleotide => Nicotinate D-ribonucleoside. Nicotinate D-ribonucleotide + H2O <=> Nicotinate D-ribonucleoside + Orthophosphate (R03346, EC 3.1.3.5). Catalysed by 5'-nucleotidase: nagD (NCTC13098_05331); 5'/3'-nucleotidase: surE (NCTC13098_01440); 5'-nucleotidase / UDP-sugar diphosphatase: ushA_2 (NCTC13098_05706).
Nicotinate D-ribonucleoside <=> Nicotinate. Nicotinate D-ribonucleoside + Orthophosphate <=> Nicotinate + alpha-D-Ribose 1-phosphate + H+ (R02295, EC 2.4.2.1). Catalysed by purine-nucleoside phosphorylase: deoD_2 (NCTC13098_06354).
Deamino-NAD+ => Nicotinate D-ribonucleotide. Deamino-NAD+ + H2O <=> AMP + Nicotinate D-ribonucleotide (R03004, EC 3.6.1.22, 3.6.1.9). Catalysed by NAD+ diphosphatase: nudC (NCTC13098_06930); nucleoside triphosphate diphosphatase: mazG (NCTC13098_01391).
Nicotinamide => Nicotinate. Nicotinamide + H2O <=> Nicotinate + Ammonia (R01268, EC 3.5.1.19). Catalysed by nicotinamidase/pyrazinamidase: NCTC13098_04228.
NAD+ => Nicotinamide D-ribonucleotide. NAD+ + H2O <=> AMP + Nicotinamide D-ribonucleotide (R00103, EC 3.6.1.22, 3.6.1.9). Catalysed by NAD+ diphosphatase: nudC; nucleoside triphosphate diphosphatase: mazG.
Nicotinamide D-ribonucleotide <=> NAD+. ATP + Nicotinamide D-ribonucleotide <=> Diphosphate + NAD+ (R00137, EC 2.7.7.1, 2.7.7.18). Catalysed by nicotinate-nucleotide adenylyltransferase: nadD; HTH-type transcriptional regulator, transcriptional repressor of NAD biosynthesis genes: nadR_1.
NAD+ => NADP+. ATP + NAD+ <=> ADP + NADP+ (R00104, EC 2.7.1.23). Catalysed by NAD+ kinase: ppnK (NCTC13098_01652).
NAD+ <=> NADP+. NADPH + NAD+ <=> NADP+ + NADH (R00112, EC 1.6.1.1). Catalysed by NAD(P) transhydrogenase: sthA (NCTC13098_07080).
NAD+ => Nicotinamide. NAD+ + Histone N6-acetyl-L-lysine + H2O <=> Nicotinamide + Histone-L-lysine + O-Acetyl-ADP-ribose + H+ (R10633, EC 2.3.1.286). Catalysed by NAD-dependent protein deacetylase/lipoamidase: cobB (NCTC13098_04417).
NAD+ => Nicotinamide. NAD+ + Protein N6-acetyl-L-lysine + H2O <=> Nicotinamide + Protein lysine + O-Acetyl-ADP-ribose + H+ (R10634, EC 2.3.1.286). Catalysed by NAD-dependent protein deacetylase/lipoamidase: cobB.
NAD+ <=> NADP+. NADPH + NAD+ + H+ <=> NADP+ + NADH + H+ (R13176, EC 7.1.1.1). Catalysed by proton-translocating NAD(P)+ transhydrogenase subunit alpha: pntA_1 (NCTC13098_03371), pntA_2 (NCTC13098_03372); proton-translocating NAD(P)+ transhydrogenase subunit beta: pntB (NCTC13098_03373).
Nicotinamide D-ribonucleotide => Nicotinate D-ribonucleotide. Nicotinamide D-ribonucleotide + H2O <=> Nicotinate D-ribonucleotide + Ammonia (R02322, EC 3.5.1.42). Catalysed by nicotinamide-nucleotide amidase: ygaD (NCTC13098_01535).
Nicotinamide D-ribonucleotide => Nicotinamide-beta-riboside. Nicotinamide D-ribonucleotide + H2O <=> Nicotinamide-beta-riboside + Orthophosphate (R02323, EC 3.1.3.5). Catalysed by 5'-nucleotidase: nagD; 5'/3'-nucleotidase: surE; 5'-nucleotidase / UDP-sugar diphosphatase: ushA_2.
Nicotinamide-beta-riboside <=> Nicotinamide. Nicotinamide-beta-riboside + Orthophosphate <=> Nicotinamide + alpha-D-Ribose 1-phosphate (R02294, EC 2.4.2.1). Catalysed by purine-nucleoside phosphorylase: deoD_2.
Nicotinamide-beta-riboside => Nicotinamide D-ribonucleotide. ATP + Nicotinamide-beta-riboside <=> ADP + Nicotinamide D-ribonucleotide (R02324, EC 2.7.1.22). Catalysed by HTH-type transcriptional regulator, transcriptional repressor of NAD biosynthesis genes: nadR_1.

## Modules complete in this genome
NAD biosynthesis, aspartate => quinolinate => NAD (M00115)
